Pathway: Sesquiterpenoid and triterpenoid biosynthesis - Natrinema pallidum
KEGG pathway npl00909
Organism: Natrinema pallidum (Prokaryotes > Archaea > Methanobacteriota > Natrinema)
Derived from the reference map by orthology, which does not show that the pathway is active here.
Class: Metabolism > Metabolism of terpenoids and polyketides

Reactions
* trans,trans-Farnesyl diphosphate => Presqualene diphosphate. 2 trans,trans-Farnesyl diphosphate <=> Diphosphate + Presqualene diphosphate (R00702, EC 2.5.1.21). Catalysed by farnesyl-diphosphate farnesyltransferase: FGF80_12995.
* Presqualene diphosphate => Squalene. Presqualene diphosphate + NADPH + H+ <=> Diphosphate + Squalene + NADP+ (R02872, EC 2.5.1.21). Catalysed by farnesyl-diphosphate farnesyltransferase: FGF80_12995.
